Organism: Calidithermus roseus. Proteins placed by automatic annotation (unreviewed entries).

Sub-pathway: 1-deoxy-D-xylulose 5-phosphate from D-glyceraldehyde 3-phosphate and pyruvate
Step 1 of 1: 1-deoxy-D-xylulose-5-phosphate synthase (EC 2.2.1.7). Genes: dxs (Mrose_02266, A0A399ENX8)
  D-glyceraldehyde 3-phosphate + pyruvate + H(+) = 1-deoxy-D-xylulose 5-phosphate + CO2 [RHEA:12605]

Pathway: 1-deoxy-D-xylulose 5-phosphate biosynthesis (metabolic intermediate biosynthesis) in Calidithermus roseus.
